Organism: Goekera deserti. Proteins placed by automatic annotation (unreviewed entries).

Other members. Genes: G1H19_21820 (A0A7K3WL56)

Pathway: L-arabinan degradation (glycan metabolism) in Goekera deserti.
